A KEGG organism pathway
Organism: Cyclopterus lumpus (lumpfish) (Eukaryotes > Animals > Fishes > other Teleostei)
Projected from a reference pathway through KEGG orthologs, so not all of it need apply to this organism.

## Reactions
beta-Carotene => Retinal. beta-Carotene + Oxygen <=> 2 Retinal (R00032, EC 1.13.11.63). Catalysed by beta-carotene 15,15'-dioxygenase: bco1l (117746558), bco1 (117749934).
Retinal => Retinoate. Retinal + NAD+ + H2O <=> Retinoate + NADH + H+ (R02123, EC 1.2.1.36). Catalysed by retinal dehydrogenase: 117736147, aldh1a2 (117749088), aldh1a3 (117750923).
Retinoate => all-trans-Retinoyl-beta-glucuronide. Retinoate + UDP-glucuronate <=> all-trans-Retinoyl-beta-glucuronide + UDP (R02902, EC 2.4.1.17). Catalysed by glucuronosyltransferase: 117732098, 117732491, 117735868, 117736779, 117736891, ugt5d1 (117742698), 117746108, 117748143, ugt5g1 (117748147), 117748157, 117749185, 117750288, 117750916.
Retinoate => all-trans-18-Hydroxyretinoic acid. Retinoate + [Reduced NADPH---hemoprotein reductase] + Oxygen <=> all-trans-18-Hydroxyretinoic acid + [Oxidized NADPH---hemoprotein reductase] + H2O (R08390, EC 1.14.14.-). Catalysed by cytochrome P450 family 26 subfamily A: cyp26a1 (117748706); cytochrome P450 family 26 subfamily B: cyp26b1 (117747540); cytochrome P450 family 26 subfamily C: cyp26c1 (117744122).
Retinoate => all-trans-4-Hydroxyretinoic acid. Retinoate + [Reduced NADPH---hemoprotein reductase] + Oxygen <=> all-trans-4-Hydroxyretinoic acid + [Oxidized NADPH---hemoprotein reductase] + H2O (R08392, EC 1.14.14.-). Catalysed by cytochrome P450 family 26 subfamily A: cyp26a1; cytochrome P450 family 26 subfamily B: cyp26b1; cytochrome P450 family 26 subfamily C: cyp26c1.
Retinal => Retinoate. Retinal + Oxygen + H2O <=> Retinoate + Hydrogen peroxide (R02125, EC 1.2.3.1). Catalysed by aldehyde oxidase: aox6 (117744308).
11-cis-Retinal <=> 11-cis-Retinol. 11-cis-Retinol + NAD+ <=> 11-cis-Retinal + NADH + H+ (R03048, EC 1.1.1.315, 1.1.1.-). Catalysed by 11-cis-retinol dehydrogenase / 3alpha-hydroxysteroid dehydrogenase: rdh5 (117730255).
11-cis-Retinol => 11-cis-Retinyl palmitate. Palmitoyl-CoA + 11-cis-Retinol <=> CoA + 11-cis-Retinyl palmitate (R08381, EC 2.3.1.76). Catalysed by diacylglycerol O-acyltransferase 1: dgat1a (117738578), dgat1b (117745614).
11-cis-Retinol => 11-cis-Retinyl palmitate. Palmitoylphosphatidylcholine + 11-cis-Retinol <=> 11-cis-Retinyl palmitate + 2-Acyl-sn-glycero-3-phosphocholine (R08389, EC 2.3.1.135). Catalysed by phosphatidylcholine-retinol O-acyltransferase: si:dkey-30k22.5 (117735925), lrata (117735946), 117748070.
9-cis-Retinol <=> 9-cis-Retinal. 9-cis-Retinol + NAD+ <=> 9-cis-Retinal + NADH + H+ (R08382, EC 1.1.1.315). Catalysed by 11-cis-retinol dehydrogenase / 3alpha-hydroxysteroid dehydrogenase: rdh5.
9-cis-Retinal => 9-cis-Retinoic acid. 9-cis-Retinal + Oxygen + H2O <=> 9-cis-Retinoic acid + Hydrogen peroxide (R08384, EC 1.2.3.1). Catalysed by aldehyde oxidase: aox6.
9-cis-Retinal => 9-cis-Retinoic acid. 9-cis-Retinal + NAD+ + H2O <=> 9-cis-Retinoic acid + NADH + H+ (R08385, EC 1.2.1.36). Catalysed by retinal dehydrogenase: 117736147, aldh1a2, aldh1a3.
9-cis-Retinol <=> 9-cis-Retinal. 9-cis-Retinol + NADP+ <=> 9-cis-Retinal + NADPH + H+ (R08383, EC 1.1.1.-). Catalysed by dehydrogenase/reductase SDR family member 4: dhrs4 (117747472); retinol dehydrogenase 12: 117732236, crdhl (117745590), 117748631, rdh12l (117749323), zgc:112332 (117749431), si:dkey-73n8.3 (117749917), rdh12 (117751161).
Retinol <=> Retinal. Retinol + NAD+ <=> Retinal + NADH + H+ (R02124, EC 1.1.1.1, 1.1.1.105). Catalysed by S-(hydroxymethyl)glutathione dehydrogenase / alcohol dehydrogenase: 117737430, 117737762, 117751380, 117751381, 117751422, 117751423, 117751565; all-trans-retinol dehydrogenase (NAD+): 117746267; dehydrogenase/reductase SDR family member 7C: dhrs7ca (117735273), dhrs7cb (117749057).
Retinol => Retinyl ester. Acyl-CoA + Retinol <=> CoA + Retinyl ester (R02366, EC 2.3.1.76). Catalysed by diacylglycerol O-acyltransferase 1: dgat1a, dgat1b.
Retinyl ester => Retinol. Retinyl palmitate + H2O <=> Retinol + Hexadecanoic acid (R02368, EC 3.1.1.-). Catalysed by patatin-like phospholipase domain-containing protein 4: pnpla4 (117746084).
Retinol <=> Retinyl palmitate. Palmitoyl-CoA + Retinol <=> CoA + Retinyl palmitate (R02367, EC 2.3.1.76). Catalysed by diacylglycerol O-acyltransferase 1: dgat1a, dgat1b.
Retinol => all-trans-13,14-Dihydroretinol. all-trans-13,14-Dihydroretinol + Acceptor <=> Retinol + Reduced acceptor (R07163, EC 1.3.99.23). Catalysed by all-trans-retinol 13,14-reductase: 117734767, 117734768, retsat (117735424), si:ch1073-13h15.3 (117748902).
Retinol <=> Retinal. Retinol + NADP+ <=> Retinal + NADPH + H+ (R08379, EC 1.1.1.300, 1.1.1.-). Catalysed by short-chain dehydrogenase/reductase 3: dhrs3b (117731149); dehydrogenase/reductase SDR family member 4: dhrs4; retinol dehydrogenase 8: zgc:109982 (117729361), rdh8a (117734982), 117735401; retinol dehydrogenase 12: 117732236, crdhl, 117748631, rdh12l, zgc:112332, si:dkey-73n8.3, rdh12; retinol dehydrogenase 13: 117748560.
Retinol => Retinyl ester. Phosphatidylcholine + Retinol <=> 2-Acyl-sn-glycero-3-phosphocholine + Retinyl ester (R08387, EC 2.3.1.135). Catalysed by phosphatidylcholine-retinol O-acyltransferase: si:dkey-30k22.5, lrata, 117748070.
Retinyl ester => 11-cis-Retinol. Retinyl ester + H2O <=> 11-cis-Retinol + Fatty acid (R08388, EC 3.1.1.64). Catalysed by retinoid isomerohydrolase / lutein isomerase: 117729342, rpe65a (117746744).
Retinol => all-trans-3,4-Didehydroretinol. Retinol + 2 Reduced adrenal ferredoxin + 2 H+ + Oxygen <=> all-trans-3,4-Didehydroretinol + 2 Oxidized adrenal ferredoxin + 2 H2O (R11952, EC 1.14.19.53). Catalysed by all-trans-retinol 3,4-desaturase: cyp27c1 (117749994).

The pathway described above: Retinol metabolism - Cyclopterus lumpus (lumpfish)
KEGG pathway clum00830
Class: Metabolism > Metabolism of cofactors and vitamins
